EMBL GEMs Acinetobacter beijerinckii CIP 110307: Alternate Carbon Metabolism
Organism: Acinetobacter beijerinckii CIP 110307
56 reactions and 49 genes.
The model file names no subsystems; reactions are grouped by the subsystem or pathway that their identifiers have in BiGG, VMH, KEGG or MetaCyc, so a group may be only a fragment of its pathway.

- (S)-Propane-1,2-diol [extracellular space] <-> (S)-Propane-1,2-diol [cytosol]. S-Propane-1,2-diol facilitated transport, encoded by F933_RS10250.
- H+ + L-Lactaldehyde + NADH <-> (S)-Propane-1,2-diol + NAD+ in the cytosol. Lacaldehyde reductase (S-propane-1,2-diol forming) (EC 1.1.1.77), encoded by F933_RS12980.
- H+ + NADH + 2-Dehydro-D-gluconate -> D-Gluconate + NAD+ in the cytosol. 2-dehydro-D-gluconate reductase (NADH), encoded by F933_RS14685.
- 5-Dehydro-D-gluconate + H+ + NADPH <-> D-Gluconate + NADP+ in the cytosol. 5-dehydro-D-gluconate reductase (EC 1.1.1.69), encoded by F933_RS05780 or F933_RS14470.
- H+ + NADPH + 2-Dehydro-D-gluconate -> D-Gluconate + NADP+ in the cytosol. 2-dehydro-D-gluconate reductase (NADPH) (EC 1.1.1.215), encoded by F933_RS14685.
- D-Ribulose 5-phosphate <-> D-Arabinose 5-phosphate in the cytosol. Arabinose-5-phosphate isomerase (EC 5.3.1.13), encoded by F933_RS02110.
- N-acetylmuramate 6-phosphate + H2O -> N-Acetyl-D-glucosamine 6-phosphate + D-Lactate in the cytosol. N-acetylmuramate 6-phosphate hydrolase (EC 4.2.1.126), no gene assigned.
- N-Acetyl-D-mannosamine 6-phosphate <-> N-Acetyl-D-glucosamine 6-phosphate in the cytosol. N-acetylmannosamine 6-phosphate epimerase (EC 5.1.3.9), no gene assigned.
- Methanol + NAD+ <-> Formaldehyde + H+ + NADH in the cytosol. Alcohol dehydrogenase (methanol) (EC 1.1.1.244), encoded by F933_RS11200 or F933_RS13245.
- D-Glyceraldehyde + H+ + NADH <-> Glycerol + NAD+ in the cytosol. Alcohol dehydrogenase (glycerol) (EC 1.1.1.72), encoded by mdh or F933_RS05040.
- ATP + Glycerol -> ADP + Glycerol 3-phosphate + H+ in the cytosol. Glycerol kinase (EC 2.7.1.30), encoded by glpK.
- Glycerol 3-phosphate + NADP+ <-> Dihydroxyacetone phosphate + H+ + NADPH in the cytosol. Glycerol-3-phosphate dehydrogenase (NADP) (EC 1.1.1.94), encoded by F933_RS03055.
- NAD+ + Butanol <-> Butanal + H+ + NADH in the cytosol. Alcohol dehydrogenase (butanol) (EC 1.1.1, 1.1.1.-), encoded by mdh or F933_RS13245.
- Butanal + H2O + NAD+ -> Butyrate (n-C4:0) + 2 H+ + NADH in the cytosol. Aldehyde dehydrogenase (butanal, NAD), encoded by F933_RS14430.
- Acetyl-CoA + Butyrate (n-C4:0) -> Acetate + Butanoyl-CoA in the cytosol. Acetyl-CoA:butyrate-CoA transferase (EC 2.8.3.8), encoded by F933_RS04805 and F933_RS13935.
- H2O + NADP+ + Propanal -> 2 H+ + NADPH + Propionate (n-C3:0) in the cytosol. Aldehyde dehydrogenase (propanal, NADP), encoded by exaC.
- ATP + CoA + Propionate (n-C3:0) -> ADP + Phosphate + Propanoyl-CoA in the cytosol. Acetate-CoA ligase (ADP-forming) (EC 6.2.1.13), encoded by acs.
- H2O + Oxaloacetate + Propanoyl-CoA -> 2-Methylcitrate + CoA + H+ in the cytosol. 2-methylcitrate synthase (EC 2.3.3.5), encoded by prpC.
- 2-Methylcitrate -> Cis-2-Methylaconitate + H2O in the cytosol. 2-methylcitrate dehydratase (EC 4.2.1.79), no gene assigned.
- Cis-2-Methylaconitate + H2O <-> Methylisocitrate in the cytosol. 2-methylisocitrate dehydratase (EC 4.2.1.99), encoded by F933_RS03930 or acnA or acnD.
- Methylisocitrate <-> Pyruvate + Succinate in the cytosol. Methylisocitrate lyase (EC 4.1.3.30), encoded by prpB.
- Propanoyl-CoA + Succinate -> Propionate (n-C3:0) + Succinyl-CoA in the cytosol. Propanoyl-CoA: succinate CoA-transferase (EC 2.8.3.1), encoded by F933_RS07665.
- ADP + Propanoyl phosphate <-> ATP + Propionate (n-C3:0) in the cytosol. Propionate kinase (EC 2.7.2.15), encoded by F933_RS06450.
- Phosphate + Propanoyl-CoA -> CoA + Propanoyl phosphate in the cytosol. Phosphate acetyltransferase (EC 2.3.1.8), encoded by pta.
- N-Acetyl-D-mannosamine + ATP -> N-Acetyl-D-mannosamine 6-phosphate + ADP + H+ in the cytosol. N-acetyl-D-mannosamine kinase (EC 2.7.1.60), no gene assigned.
- D Arabinose <-> D-Ribulose in the cytosol. L-fucose isomerase (EC 5.3.1.3), encoded by mutS.
- H2O + Cyclic diguanosine monophosphate -> H+ + 5-Phosphoguanylyl(3->5)guanosine in the cytosol. 3,5-cyclic-nucleotide phosphodiesterase, encoded by F933_RS04020 or glnG or F933_RS06110 or F933_RS10295 or F933_RS14795.
- Diacetylchitobiose-6-phosphate + H2O -> N-Acetyl-D-glucosamine + N-Acetyl-D-glucosamine 6-phosphate in the cytosol. Diacetylchitobiose-6-phosphate hydrolase, no gene assigned.
- 2,4-Dihydroxyhept-2-enedioate -> Pyruvate + Succinic semialdehyde in the cytosol. 2,4-dihydroxyhept-2-ene-1,7-dioic acid aldolase (EC 4.1.2.52), no gene assigned.
- H2O + Sucrose 6-phosphate -> D-Fructose + D-Glucose 6-phosphate in the cytosol. Beta-fructofuranosidase (EC 3.2.1.26), no gene assigned.
- ATP + D-Fructose -> ADP + D-Fructose 6-phosphate + H+ in the cytosol. Hexokinase (D-fructose:ATP) (EC 2.7.1.4), no gene assigned.
- D-Glucose 1-phosphate <-> D-Glucose 6-phosphate in the cytosol. Phosphoglucomutase (EC 5.4.2.5), encoded by mtlD.
- Glycerol 2-phosphate + H2O -> Glycerol + Phosphate in the cytosol. Glycerol-2-phosphate phosphatase (EC 3.1.3.19), encoded by F933_RS06990.
- Beta D-Galactose -> D-Galactose in the periplasm. Aldose-1-epimerase (EC 5.1.3.3), encoded by F933_RS15520.
- Hydroxypyruvate <-> 2-Hydroxy-3-oxopropanoate in the cytosol. Hydroxypyruvate isomerase (EC 5.3.1.22), encoded by F933_RS05820.
- 2-Hydroxy-3-oxopropanoate + H+ + NADH <-> (R)-Glycerate + NAD+ in the cytosol. Tartronate semialdehyde reductase (EC 1.1.1.60), encoded by F933_RS04680 or F933_RS05815.
- H+ + Hydroxypyruvate + NADH -> (R)-Glycerate + NAD+ in the cytosol. Hydroxypyruvate reductase (NADH) (EC 1.1.1.81), encoded by F933_RS14685.
- H+ + Hydroxypyruvate + NADPH -> (R)-Glycerate + NADP+ in the cytosol. Hydroxypyruvate reductase (NADPH) (EC 1.1.1.81), encoded by F933_RS14685.
- Acetyl-CoA + Hexanoate (n-C6:0) -> Acetate + Hexanoyl-CoA (n-C6:0CoA) in the cytosol. Acetyl-CoA:hexanoate-CoA transferase (EC 2.8.3.8), encoded by F933_RS04805 and F933_RS13935.
- H2O + L-Lactaldehyde + NAD+ -> 2 H+ + L-Lactate + NADH in the cytosol. Lactaldehyde dehydrogenase (EC 1.2.1.22), encoded by exaC or F933_RS05040 or F933_RS14430.
- D-Malate + NAD+ -> CO2 + NADH + Pyruvate in the cytosol. Malate decarboxylating oxidoreductase (decarboxylating) (EC 1.1.1.83), no gene assigned.
- H+ + (S)-Methylmalonyl-CoA -> CO2 + Propanoyl-CoA in the cytosol. Methylmalonyl-CoA decarboxylase (EC 4.1.1.9), no gene assigned.
- H2O + 2-Oxopent-4-enoate -> 4-Hydroxy-2-oxopentanoate in the cytosol. 2-oxopent-4-enoate hydratase (EC 4.2.1.80), no gene assigned.
- 4-Hydroxy-2-oxopentanoate -> Acetaldehyde + Pyruvate in the cytosol. 4-hydroxy-2-oxopentanoate aldolase (EC 4.1.3.39), no gene assigned.
- Acetaldehyde + H2O + NAD+ -> Acetate + 2 H+ + NADH in the cytosol. Aldehyde dehydrogenase (acetaldehyde, NAD) (EC 1.2.1.5), encoded by exaC or F933_RS14430.
- Acetaldehyde + H2O + NADP+ -> Acetate + 2 H+ + NADPH in the cytosol. Aldehyde dehydrogenase (acetaldehyde, NADP) (EC 1.2.1.5), encoded by exaC.
- 2-Phosphoglycolate + H2O -> Glycolate + Phosphate in the cytosol. Phosphoglycolate phosphatase (EC 3.1.3.18), encoded by F933_RS00855 or mtlD or F933_RS10470 or F933_RS11160 or F933_RS00535.
- D-Mannose 1-phosphate <-> D-Mannose 6-phosphate in the cytosol. Phosphomannomutase (EC 5.4.2.8), encoded by F933_RS00595 or F933_RS09375.
- 2-Oxoglutarate + O2 + Taurine -> Aminoacetaldehyde + CO2 + H+ + Sulfite + Succinate in the cytosol. Taurine dioxygenase (EC 1.14.11.17), encoded by tauD.
- H2O + Alpha,alpha'-Trehalose 6-phosphate -> Phosphate + Trehalose in the cytosol. Trehalose-phosphatase (EC 3.1.3.12), encoded by F933_RS06450.
- H2O + Trehalose -> 2 D-Glucose in the cytosol. Alpha,alpha-trehalase (EC 3.2.1.28), no gene assigned.
- UDPglucose <-> UDPgalactose in the cytosol. UDPglucose 4-epimerase (EC 5.1.3.2), encoded by F933_RS09315 or F933_RS09350 or galE.
- Gamma-glutamyl-gamma-butyraldehyde + H2O + NADP+ <-> Gamma-glutamyl-gamma aminobutyric acid + 2 H+ + NADPH in the cytosol. Gamma-glutamyl-gamma aminobutyric acid dehydrogenase (EC 1.2.1.-), no gene assigned.
- Gamma-glutamyl-gamma aminobutyric acid + H2O -> 4-Aminobutanoate + L-Glutamate in the cytosol. Gamma-glutamyl-gamma-aminobutyric acid hydrolase (EC 3.5.1.94), no gene assigned.
- ATP + L-Glutamate + Putrescine -> ADP + Gamma-glutamyl-putrescine + H+ + Phosphate in the cytosol. Gamma glutamyl putrescine synthase (EC 6.3.1.11), encoded by F933_RS12740.
- Gamma-glutamyl-putrescine + H2O + O2 -> Gamma-glutamyl-gamma-butyraldehyde + Hydrogen peroxide + Ammonium in the cytosol. Gamma glutamyl putrescine oxidase, encoded by F933_RS16205.

Genes: F933_RS10250, F933_RS14685, F933_RS05780, F933_RS14470, F933_RS02110, acs, F933_RS11200, F933_RS13245, mdh, F933_RS05040, exaC, F933_RS14430, mutS, F933_RS04805, F933_RS13935, F933_RS04020, glnG, F933_RS06110, F933_RS10295, F933_RS14795, F933_RS06990, F933_RS03055, F933_RS15520, F933_RS16205, F933_RS12740, glpK, F933_RS05820, F933_RS12980, prpB, prpC, F933_RS03930, acnA, acnD, F933_RS00855, mtlD, F933_RS10470, F933_RS11160, F933_RS00535, F933_RS00595, F933_RS09375, F933_RS06450, F933_RS07665, pta, tauD, F933_RS04680, F933_RS05815, F933_RS09315, F933_RS09350, galE